Proteasomal Pup-dependent pathway in Schaalia cardiffensis F0333

Class: Protein degradation. Proteins placed by automatic annotation (unreviewed entries).

Other members. Genes: HMPREF9004_1368 (N6X366)
